# Viral life cycle - HIV-1 - Comamonas odontotermitis
KEGG pathway codo03250
Organism: Comamonas odontotermitis (Prokaryotes > Bacteria > Betaproteobacteria > Comamonas)
Projected from a reference pathway through KEGG orthologs, so not all of it need apply to this organism.
Class: Genetic Information Processing > Information processing in viruses

[Genes]
  LAD35_13085: peptidyl-prolyl cis-trans isomerase [K03767; EC 5.2.1.8]
